# Cell cycle organisation > mitosis and meiosis > meiotic recombination > meiotic exit

Organism: Punica granatum
Source: MapMan bin assignment (PLAZA 5.0)

Cell cycle organisation > mitosis and meiosis > meiotic recombination > meiotic exit > meiotic exit regulator (MS5/TDM1) (1):
- PGR102G0073

Identifier: 13.3.5.6
Parent bin: Cell cycle organisation > mitosis and meiosis > meiotic recombination
Child terms with annotated genes: Cell cycle organisation > mitosis and meiosis > meiotic recombination > meiotic exit > meiotic exit regulator (MS5/TDM1) (1)
